MapMan bin: Carbohydrate metabolism > nucleotide sugar biosynthesis > GDP-L-fucose biosynthesis > salvage biosynthesis > bifunctional L-fucokinase and GDP-L-fucose pyrophosphorylase
Species: Chenopodium quinoa
Database: MapMan bin assignment (MapMan store resource 546)
Identifier: 3.13.2.2.1
Parent bin: Carbohydrate metabolism > nucleotide sugar biosynthesis > GDP-L-fucose biosynthesis > salvage biosynthesis

Genes assigned to this bin (2):
- aur62004524-ra
- aur62022731-ra
